# Apoptosis - multiple species - Balaenoptera musculus (blue whale)
KEGG pathway bmus04215
Organism: Balaenoptera musculus (blue whale) (Eukaryotes > Animals > Mammals > Artiodactyla)
Derived from the reference map by orthology, which does not show that the pathway is active here.
Class: Cellular Processes > Cell growth and death

Interactions and regulation (reference wiring, genes placed by orthology)
  TNFRSF1A activates FADD.
  FADD activates CASP8.
  CASP8 activates CASP7.
  BID group (BID, BCL2L11, PMAIP1, BBC3) inhibits BCL2/BCL2L1.
  BCL2/BCL2L1 inhibits BAX and BAK1.
  DIABLO inhibits BIRC2 group (BIRC2, BIRC3, XIAP, BIRC5).
  BIRC2 group inhibits CASP9, CASP7 and CASP3/118889206 [CASP3].
  CASP9 activates CASP7 and CASP3/118889206 [CASP3].
  HTRA2 inhibits BIRC2 group.
  SEPTIN4 inhibits BIRC2 group.
  118890770 [CYC] group (118890770 [CYC], 118892887 [CYC], 118894311 [CYC], 118898515 [CYC], 118901102 [CYC], 118902432 [CYC], 118903341 [CYC]) activates APAF1.
  APAF1 activates CASP9.
  MAPK8/MAPK9/MAPK10 indirectly activates APAF1.
  BIRC7 inhibits CASP7.
  NGFR activates FADD.
  BCL2L1 inhibits BAK1.

Genes
  APAF1 (118901894): apoptotic protease-activating factor 1 isoform X1 [K02084]
  BAX (118884925): apoptosis regulator BAX isoform X1 [K02159]
  BCL2 (118880049): apoptosis regulator Bcl-2 isoform X1 [K02161]
  CASP3 (118887867): caspase-3 [K02187; EC 3.4.22.56]
  118889206: caspase-3-like isoform X1 [K02187; EC 3.4.22.56]
  FADD (118899681): FAS-associated death domain protein isoform X1 [K02373]
  BOK (118898250): Bcl-2-related ovarian killer protein [K02561]
  NGFR (118886158): tumor necrosis factor receptor superfamily member 16 [K02583]
  TNFRSF1A (118901803): tumor necrosis factor receptor superfamily member 1A isoform X1 [K03158]
  CASP7 (118883059): caspase-7 isoform X1 [K04397; EC 3.4.22.60]
  CASP8 (118897732): caspase-8 isoform X1 [K04398; EC 3.4.22.61]
  CASP9 (118881129): caspase-9 isoform X1 [K04399; EC 3.4.22.62]
  MAPK8 (118883114): mitogen-activated protein kinase 8 isoform X1 [K04440; EC 2.7.11.24]
  MAPK9 (118893249): LOW QUALITY PROTEIN: mitogen-activated protein kinase 9 [K04440; EC 2.7.11.24]
  MAPK10 (118896118): mitogen-activated protein kinase 10 isoform X1 [K04440; EC 2.7.11.24]
  BCL2L1 (118881358): Bcl-2-like 1 (apoptosis regulator Bcl-X) [K04570]
  XIAP (118888493): E3 ubiquitin-protein ligase XIAP [K04725; EC 2.3.2.27]
  BID (118901996): BH3-interacting domain death agonist isoform X1 [K04726]
  BECN2 (118886806): beclin [K08334]
  BECN1 (118887039): beclin [K08334]
  HTRA2 (118905936): serine protease HTRA2, mitochondrial isoform X1 [K08669; EC 3.4.21.108]
  BIRC5 (118886123): baculoviral IAP repeat-containing protein 5 [K08731]
  118890770: cytochrome c-like [K08738]
  118892887: cytochrome c [K08738]
  118894311: cytochrome c-like [K08738]
  118898515: cytochrome c 2 [K08738]
  118901102: cytochrome c [K08738]
  118902432: cytochrome c-like [K08738]
  118903341: cytochrome c-like [K08738]
  PMAIP1 (118880334): phorbol-12-myristate-13-acetate-induced protein 1 [K10131]
  BBC3 (118885834): Bcl-2-binding component 3 [K10132]
  DIABLO (118906761): diablo homolog, mitochondrial isoform X1 [K10522]
  BIRC6 (118906413): LOW QUALITY PROTEIN: baculoviral IAP repeat-containing protein 6 [K10586; EC 2.3.2.23]
  BAK1 (118904117): bcl-2 homologous antagonist/killer [K14021]
  BIRC2 (118899241): baculoviral IAP repeat-containing protein 2 [K16060]
  BIRC3 (118899389): baculoviral IAP repeat-containing protein 3 [K16060]
  BIRC7 (118880931): baculoviral IAP repeat-containing protein 7 [K16061]
  BCL2L11 (118905808): bcl-2-like protein 11 isoform X1 [K16341]
  SEPTIN4 (118887215): septin-4 isoform X1 [K16943]
